357240.5 (emmamglass/ProbioticsAndWomensHealth): Lipoic acid metabolism
Organism: Franconibacter helveticus
3 reactions and 3 genes.
The model file names no subsystems; reactions are grouped by the subsystem or pathway that their identifiers have in BiGG, VMH, KEGG or MetaCyc, so a group may be only a fragment of its pathway.
Gene identifiers with a prefix, such as ecoo:ECRM13514_0653, appear to be sequence matches in KEGG and can belong to other species.

1. octanoyl-[acp]:protein N6-octanoyltransferase, EC 2.3.1.181
   Apoprotein + Octanoyl-ACP ⇌ Protein N6-(octanoyl)lysine + H+ + ACP  (cytosol)
   Genes: ecoo:ECRM13514_0653

2. ATP:lipoate adenylyltransferase, EC 2.7.7.63
   (R)-Lipoic acid + ATP → PPi + Lipoyl-AMP  (cytosol)
   Genes: ece:Z5988 or ecli:ECNIH5_03250

3. rxn07585, EC 2.7.7.63
   Lipoyl-AMP + Apoprotein ⇌ Protein N6-(lipoyl)lysine + AMP + 2 H+  (cytosol)
   Genes: ece:Z5988 or ecli:ECNIH5_03250

Genes: ecoo:ECRM13514_0653, ece:Z5988, ecli:ECNIH5_03250